A KEGG organism pathway
Organism: Neptunomonas japonica (Prokaryotes > Bacteria > other Gammaproteobacteria > Neptunomonas)
Genes are placed on KEGG's reference pathway by orthology. The organism may not use every step.
Only part of this genome's gene assignments is listed here.

Genes
* ligA (NEJAP_0748): DNA ligase (NAD+) [K01972; EC 6.5.1.2]
* polA (NEJAP_3640): DNA polymerase I [K02335; EC 2.7.7.7]
* uvrD (NEJAP_3643): DNA helicase II/ATP-dependent DNA helicase PcrA [K03657; EC 5.6.2.4]
* uvrA (NEJAP_3388): excinuclease ABC subunit A [K03701]
* uvrB (NEJAP_2561): excinuclease ABC subunit B [K03702]
* uvrC (NEJAP_1379): excinuclease ABC subunit C [K03703]
* mfd (NEJAP_2158): transcription-repair coupling factor [K03723; EC 5.6.2.4]

The pathway described above: Nucleotide excision repair - Neptunomonas japonica
KEGG pathway njp03420
Class: Genetic Information Processing > Replication and repair
